Organism: Setaria italica
Source: MapMan bin assignment (PLAZA 5.0)

Genes assigned to this bin (5):
Seita.4G225900, Seita.4G288700, Seita.7G201100, Seita.3G070600, Seita.1G378700

MapMan bin: RNA processing > mRNA silencing > miRNA pathway > miRNA recruiting factor (AGO1/AGO10)
Identifier: 16.9.2.7
Parent bin: RNA processing > mRNA silencing > miRNA pathway
